Organism: Acer truncatum
Source: MapMan bin assignment (PLAZA 5.0)

Cysteine desulfurase (1):
Atru.chr3.1085

Scaffold protein (2):
Atru.chr7.2036, Atru.chr9.2485

Frataxin (1):
Atru.chr6.3097

Factor (2):
Atru.chr2.2420, Atru.chr9.371

Adrenodoxin (1):
Atru.chr1.863

Adrenodoxin oxidoreductase (1):
Atru.chr7.1383

MapMan bin: Coenzyme metabolism > iron-sulfur cluster assembly machinery > mitochondrial ISC system > assembly phase
Identifier: 7.11.2.1
Parent bin: Coenzyme metabolism > iron-sulfur cluster assembly machinery > mitochondrial ISC system
Child terms with annotated genes: Coenzyme metabolism > iron-sulfur cluster assembly machinery > mitochondrial ISC system > assembly phase > cysteine desulfurase (NFS1) (1); Coenzyme metabolism > iron-sulfur cluster assembly machinery > mitochondrial ISC system > assembly phase > scaffold protein (ISU) (2); Coenzyme metabolism > iron-sulfur cluster assembly machinery > mitochondrial ISC system > assembly phase > frataxin (1); Coenzyme metabolism > iron-sulfur cluster assembly machinery > mitochondrial ISC system > assembly phase > assembly factor (ISD11) (2); Coenzyme metabolism > iron-sulfur cluster assembly machinery > mitochondrial ISC system > assembly phase > adrenodoxin (1); Coenzyme metabolism > iron-sulfur cluster assembly machinery > mitochondrial ISC system > assembly phase > adrenodoxin oxidoreductase (1)
